Organism: Aethionema arabicum
Source: PlantRegMap
Method: promoter scan with the factor's binding motif, no further support

Genes with the motif in their promoter (1301):
AA21G00429, AA32G00867, AA40G00221, AA6G00021, AA10G00439, AA4G00176, AA15G00188, AA56G00053, AA61G00526, AA23G00044, AA53G00332, AA102G00174, AA5G00101, AA33G00299, AA44G00300, AA63G00055, AA57G00472, AA29G00135, AA1G00146, AA53G01383, AA46G00136, AA30G00078, AA26G00378, AA18G00011, AA30G00202,
AA34G00045, AA54G00221, AA93G00155, AA16G00035, AA43G00082, AA9G00080, AA39G00384, AA53G00640, AA26G00709, AA19G00068, AA2G00132, AA91G00004, AA24G00048, AA27G00195, AA39G00017, AA19G00328, AA15G00147, AA26G00044, AA39G00357, AA2G00246, AA36G00033, AA2131G00001, AA31G00883, AA48G00034, AA32G00224,
AA398G00001, AA65G00177, AA4G00259, AA170G00003, AA102G00050, AA28G00035, AA4G00074, AA14G00042, AA289G00004, AA39G00554, AA96G00102, AA79G00032, AA69G00011, AA49G00051, AA53G00452, AA118G00030, AA5G00251, AA53G00415, AA39G00644, AA44G00539, AA32G00252, AA204G00002, AA31G00560, AA816G00003, AA102G00123,
AA30G00339, AA32G01114, AA33G00210, AA31G00610, AA31G00218, AA8G00316, AA51G00007, AA5G00108, AA40G00303, AA44G00136, AA27G00216, AA11G00058, AA39G00444, AA38G00092, AA204G00009, AA3G00172, AA61G00520, AA1G00080, AA396G00002, AA15G00310, AA54G00407, AA4G00105, AA57G00152, AA53G00852, AA32G00379,
AA15G00034, AA1017G00002, AA87G00198, AA39G00802, AA118G00053, AA43G00081, AA65G00329, AA37G00109, AA57G00363, AA30G00203, AA55G00067, AA61G00070, AA21G00253, AA26G00343, AA8G00117, AA39G00443, AA89G00002, AA53G01254, AA72G00003, AA3G00031, AA8G00054, AA3G00259, AA87G00066, AA41G00048, AA11G00101,
AA39G00101, AA73G00003, AA54G00015, AA31G00285, AA31G00511, AA61G00426, AA12G00096, AA32G00105, AA9G00091, AA1G00125, AA198G00025, AA268G00002, AA53G00504, AA102G00220, AA31G00868, AA87G00319, AA2270G00001, AA43G00014, AA19G00265, AA19G00174, AA39G00328, AA96G00087, AA123G00046, AA69G00026, AA39G00397,
AA61G00417, AA21G00351, AA19G00214, AA31G00145, AA33G00242, AA454G00003, AA54G00312, AA33G00201, AA89G00051, AA102G00129, AA29G00026, AA32G00594, AA12G00091, AA21G00176, AA30G00377, AA9G00109, AA13G00066, AA61G00464, AA63G00032, AA65G00307, AA351G00003, AA32G00752, AA33G00209, AA37G00095, AA61G00318,
AA32G01200, AA19G00314, AA17G00072, AA37G00151, AA32G00512, AA41G00049, AA198G00026, AA34G00053, AA54G00143, AA59G00020, AA21G00292, AA32G00376, AA5G00113, AA26G00358, AA8G00324, AA392G00001, AA26G00699, AA44G00633, AA8G00057, AA53G00043, AA35G00025, AA538G00001, AA54G00178, AA53G01305, AA10G00113,
AA53G01328, AA69G00006, AA102G00208, AA53G00601, AA204G00007, AA65G00320, AA26G00068, AA87G00338, AA53G00001, AA53G01379, AA102G00098, AA5G00080, AA3G00196, AA19G00332, AA30G00376, AA6G00267, AA60G00098, AA8G00021, AA39G00790, AA53G00912, AA25G00161, AA21G00379, AA33G00235, AA60G00089, AA37G00178,
AA33G00017, AA41G00030, AA31G00606, AA60G00099, AA93G00089, AA102G00210, AA53G00802, AA32G00381, AA58G00001, AA40G00344, AA26G00710, AA30G00249, AA39G00769, AA20G00099, AA21G00264, AA37G00157, AA21G00074, AA6G00348, AA74G00013, AA31G00030, AA275G00003, AA31G00789, AA4G00161, AA147G00001, AA33G00252,
AA4G00164, AA53G01151, AA33G00253, AA53G00285, AA1029G00003, AA272G00001, AA1938G00001, AA32G01111, AA4G00066, AA93G00039, AA93G00096, AA23G00027, AA2G00092, AA31G00025, AA2G00179, AA44G00553, AA31G00681, AA21G00293, AA32G00392, AA87G00049, AA61G00418, AA14G00027, AA21G00105, AA84G00005, AA39G00266,
AA4G00317, AA3G00180, AA7G00100, AA123G00044, AA18G00050, AA118G00014, AA108G00005, AA10G00146, AA2G00249, AA9G00205, AA40G00245, AA32G00477, AA996G00004, AA10G00010, AA40G00055, AA57G00306, AA60G00170, AA6G00052, AA15G00273, AA35G00055, AA21G00468, AA61G00252, AA11G00092, AA42G00007, AA39G00550,
AA102G00049, AA9G00079, AA87G00253, AA10G00460, AA54G00331, AA26G00815, AA31G00698, AA10G00491, AA23G00037, AA43G00114, AA61G00500, AA7G00097, AA557G00001, AA65G00285, AA32G01073, AA39G00267, AA12G00128, AA57G00126, AA39G00605, AA11G00042, AA53G01259, AA51G00030, AA12G00053, AA37G00145, AA61G00377,
AA31G00356, AA57G00450, AA46G00182, AA32G01125, AA38G00087, AA31G00138, AA9G00004, AA13G00084, AA54G00050, AA53G00779, AA40G00442, AA61G00459, AA39G00494, AA87G00334, AA15G00126, AA198G00006, AA53G01258, AA57G00065, AA39G00385, AA16G00021, AA31G00858, AA2G00135, AA57G00001, AA24G00045, AA32G00984,
AA44G00485, AA26G00686, AA48G00022, AA102G00183, AA44G00016, AA20G00104, AA3G00266, AA19G00264, AA32G01235, AA40G00615, AA29G00102, AA53G01290, AA60G00127, AA44G00570, AA16G00041, AA53G00040, AA5G00250, AA97G00041, AA26G00032, AA33G00193, AA57G00089, AA10G00224, AA17G00055, AA26G00108, AA9G00107,
AA205G00006, AA578G00001, AA31G00322, AA53G01378, AA72G00028, AA65G00087, AA30G00177, AA61G00046, AA54G00008, AA65G00124, AA123G00042, AA37G00152, AA290G00002, AA19G00062, AA96G00152, AA32G00017, AA87G00301, AA16G00014, AA26G00611, AA61G00186, AA57G00051, AA263G00004, AA4G00226, AA32G00475, AA40G00130,
AA28G00011, AA61G00413, AA53G01316, AA5G00143, AA53G00719, AA50G00063, AA118G00026, AA40G00259, AA10G00025, AA8G00065, AA19G00218, AA34G00057, AA3G00161, AA93G00023, AA9G00072, AA53G01232, AA32G00267, AA51G00031, AA45G00010, AA20G00025, AA4G00233, AA2286G00001, AA268G00004, AA590G00001, AA168G00044,
AA40G00173, AA11G00025, AA60G00034, AA57G00085, AA32G00734, AA131G00072, AA26G00359, AA369G00005, AA30G00071, AA227G00003, AA8G00020, AA21G00447, AA33G00192, AA26G00221, AA4G00169, AA27G00190, AA32G00491, AA32G00590, AA289G00003, AA39G00489, AA59G00018, AA96G00117, AA67G00025, AA25G00025, AA32G01003,
AA53G01236, AA36G00013, AA26G00634, AA61G00629, AA309G00004, AA7G00070, AA40G00373, AA55G00060, AA40G00196, AA33G00183, AA18G00223, AA29G00251, AA32G00258, AA119G00012, AA31G00171, AA44G00293, AA26G00538, AA44G00567, AA23G00075, AA21G00469, AA32G01126, AA462G00003, AA1165G00002, AA19G00189, AA53G00427,
AA6G00127, AA102G00214, AA32G00292, AA53G01140, AA61G00387, AA399G00002, AA10G00412, AA65G00180, AA26G00562, AA31G00022, AA93G00114, AA57G00462, AA13G00068, AA10G00257, AA290G00003, AA161G00007, AA123G00043, AA105G00003, AA37G00011, AA4G00055, AA49G00048, AA26G00712, AA38G00097, AA26G00371, AA204G00003,
AA39G00531, AA90G00005, AA53G00555, AA39G00221, AA13G00093, AA210G00005, AA32G00834, AA92G00002, AA9G00014, AA60G00042, AA61G00496, AA19G00372, AA35G00033, AA46G00204, AA61G00176, AA39G00032, AA44G00359, AA10G00161, AA118G00028, AA61G00319, AA18G00019, AA119G00014, AA1972G00002, AA61G00391, AA93G00205,
AA93G00123, AA39G00118, AA29G00303, AA30G00165, AA53G01117, AA32G00438, AA39G00788, AA31G00235, AA32G00600, AA123G00039, AA6G00249, AA32G00862, AA19G00203, AA62G00005, AA13G00026, AA255G00006, AA26G00812, AA26G00633, AA90G00015, AA19G00428, AA22G00021, AA41G00038, AA3G00181, AA29G00258, AA23G00016,
AA53G00570, AA18G00020, AA996G00002, AA51G00036, AA6G00266, AA182G00001, AA54G00330, AA53G01401, AA31G00158, AA33G00217, AA40G00087, AA361G00001, AA57G00468, AA36G00034, AA271G00008, AA139G00004, AA93G00051, AA110G00013, AA13G00001, AA26G00736, AA67G00037, AA78G00034, AA102G00247, AA38G00078, AA8G00265,
AA54G00356, AA39G00344, AA37G00116, AA447G00004, AA44G00691, AA15G00070, AA40G00588, AA39G00422, AA39G00180, AA29G00273, AA32G00935, AA13G00137, AA10G00496, AA53G01016, AA57G00241, AA32G00455, AA123G00041, AA60G00279, AA33G00247, AA30G00335, AA41G00020, AA87G00112, AA30G00201, AA26G00494, AA134G00029,
AA4G00041, AA148G00002, AA134G00004, AA31G00135, AA116G00011, AA33G00149, AA41G00022, AA40G00053, AA44G00364, AA25G00084, AA53G00344, AA37G00131, AA64G00004, AA32G00351, AA134G00023, AA72G00018, AA1469G00001, AA25G00056, AA57G00187, AA13G00012, AA39G00730, AA8G00082, AA20G00105, AA48G00023, AA3G00221,
AA16G00043, AA476G00001, AA79G00046, AA8G00011, AA17G00067, AA148G00001, AA46G00186, AA54G00332, AA2G00212, AA16G00102, AA53G00892, AA8G00106, AA18G00161, AA44G00419, AA26G00540, AA53G00503, AA151G00003, AA113G00008, AA53G00218, AA37G00143, AA44G00514, AA61G00539, AA31G00184, AA10G00291, AA60G00114,
AA29G00097, AA55G00068, AA53G01037, AA61G00324, AA3G00140, AA30G00273, AA3G00077, AA62G00080, AA5G00006, AA51G00024, AA31G00374, AA33G00026, AA10G00153, AA53G00717, AA44G00153, AA21G00282, AA140G00005, AA14G00090, AA30G00140, AA134G00016, AA102G00096, AA61G00251, AA30G00348, AA102G00221, AA21G00421,
AA37G00097, AA31G00310, AA65G00176, AA31G00510, AA15G00155, AA8G00093, AA93G00237, AA12G00206, AA16G00112, AA33G00220, AA12G00225, AA35G00040, AA102G00212, AA6G00227, AA5G00155, AA31G00477, AA375G00001, AA18G00114, AA39G00548, AA1G00140, AA19G00054, AA31G00066, AA44G00254, AA9G00085, AA65G00283,
AA53G01388, AA19G00282, AA60G00274, AA61G00565, AA19G00327, AA25G00150, AA4G00318, AA1162G00001, AA32G00982, AA31G00174, AA32G00929, AA4G00126, AA394G00014, AA39G00143, AA93G00193, AA191G00001, AA93G00020, AA40G00372, AA61G00403, AA18G00056, AA123G00017, AA8G00196, AA15G00069, AA93G00058, AA69G00027,
AA239G00001, AA10G00226, AA32G00297, AA102G00342, AA60G00172, AA134G00028, AA131G00034, AA56G00056, AA53G00895, AA10G00293, AA106G00015, AA8G00056, AA91G00005, AA63G00027, AA132G00006, AA26G00824, AA60G00134, AA32G00917, AA61G00438, AA37G00164, AA96G00113, AA26G00774, AA53G01213, AA2G00247, AA93G00040,
AA504G00001, AA10G00254, AA8G00212, AA53G01171, AA23G00074, AA98G00007, AA26G00356, AA1G00113, AA61G00343, AA33G00279, AA53G00352, AA39G00446, AA53G00324, AA10G00172, AA621G00001, AA93G00116, AA32G00938, AA262G00002, AA57G00208, AA123G00038, AA57G00192, AA21G00036, AA10G00307, AA53G01244, AA8G00179,
AA131G00050, AA58G00012, AA44G00705, AA39G00375, AA21G00451, AA33G00218, AA26G00345, AA5G00166, AA21G00183, AA53G00473, AA13G00117, AA123G00045, AA55G00050, AA23G00047, AA7G00083, AA9G00082, AA114G00001, AA32G01151, AA54G00096, AA105G00026, AA81G00037, AA17G00134, AA4G00271, AA29G00082, AA39G00469,
AA140G00001, AA11G00041, AA81G00062, AA39G00809, AA53G00940, AA43G00035, AA65G00178, AA1G00022, AA53G01397, AA61G00160, AA39G00117, AA3G00071, AA32G00892, AA29G00061, AA65G00210, AA19G00129, AA21G00369, AA57G00493, AA31G00229, AA32G00245, AA93G00016, AA26G00376, AA54G00368, AA10G00045, AA102G00014,
AA102G00331, AA26G00622, AA39G00736, AA26G00533, AA18G00243, AA39G00097, AA60G00096, AA23G00101, AA3G00067, AA57G00323, AA93G00122, AA3G00190, AA10G00416, AA24G00035, AA39G00455, AA87G00210, AA156G00004, AA198G00005, AA87G00047, AA16G00062, AA39G00368, AA39G00427, AA87G00143, AA329G00004, AA29G00336,
AA35G00032, AA31G00476, AA46G00051, AA6G00125, AA57G00500, AA26G00334, AA123G00037, AA53G00240, AA33G00011, AA93G00158, AA287G00003, AA32G00253, AA65G00179, AA87G00366, AA57G00234, AA3G00202, AA30G00038, AA19G00130, AA132G00005, AA40G00429, AA22G00056, AA61G00453, AA63G00053, AA49G00026, AA53G01009,
AA116G00006, AA134G00002, AA9G00095, AA32G00617, AA40G00535, AA32G00479, AA65G00126, AA15G00322, AA81G00014, AA224G00007, AA31G00748, AA32G00835, AA39G00421, AA625G00001, AA54G00104, AA32G00168, AA32G01147, AA53G00652, AA181G00001, AA7G00115, AA78G00002, AA87G00094, AA996G00003, AA79G00010, AA83G00011,
AA53G00395, AA39G00158, AA499G00003, AA15G00166, AA8G00231, AA17G00093, AA49G00036, AA13G00105, AA39G00027, AA26G00732, AA15G00115, AA54G00002, AA87G00071, AA54G00255, AA262G00003, AA3G00141, AA21G00559, AA61G00489, AA237G00004, AA31G00687, AA34G00050, AA8G00230, AA53G00418, AA38G00001, AA29G00227,
AA87G00124, AA27G00204, AA10G00048, AA55G00053, AA21G00477, AA53G01396, AA35G00031, AA44G00224, AA87G00392, AA31G00774, AA32G00243, AA81G00040, AA5G00012, AA16G00076, AA32G00649, AA102G00026, AA89G00031, AA39G00426, AA3G00220, AA30G00349, AA53G00341, AA87G00109, AA53G00437, AA10G00363, AA53G01353,
AA10G00101, AA37G00035, AA26G00342, AA64G00025, AA72G00010, AA32G00480, AA32G00918, AA7G00031, AA302G00002, AA44G00239, AA44G00152, AA39G00500, AA30G00024, AA287G00001, AA40G00537, AA62G00006, AA53G00524, AA65G00060, AA65G00032, AA29G00240, AA65G00086, AA19G00191, AA34G00052, AA44G00200, AA34G00012,
AA13G00081, AA123G00040, AA32G00916, AA83G00021, AA61G00163, AA26G00541, AA53G00443, AA123G00047, AA54G00230, AA81G00051, AA1G00139, AA36G00012, AA26G00804, AA39G00024, AA33G00215, AA4G00180, AA54G00434, AA21G00211, AA39G00475, AA31G00142, AA53G00771, AA80G00013, AA21G00233, AA53G00004, AA46G00034,
AA46G00025, AA2G00083, AA32G00609, AA9G00148, AA61G00372, AA44G00366, AA44G00360, AA39G00014, AA21G00129, AA53G00207, AA33G00129, AA12G00110, AA32G00075, AA26G00379, AA31G00289, AA19G00108, AA6G00136, AA60G00006, AA28G00002, AA53G00231, AA22G00042, AA31G00342, AA32G00444, AA43G00013, AA357G00002,
AA26G00576, AA1G00131, AA102G00213, AA29G00115, AA39G00189, AA6G00190, AA37G00036, AA115G00008, AA27G00014, AA26G00224, AA26G00295, AA60G00206, AA87G00261, AA54G00121, AA60G00165, AA53G00567, AA15G00266, AA5G00197, AA40G00354, AA46G00061, AA1972G00001, AA19G00113, AA23G00102, AA18G00156, AA51G00025,
AA31G00797, AA2G00102, AA134G00038, AA21G00552, AA41G00046, AA31G00773, AA67G00030, AA398G00002, AA31G00599, AA15G00144, AA84G00016, AA32G00580, AA8G00047, AA6G00077, AA3G00262, AA10G00350, AA9G00093, AA61G00414, AA75G00006, AA4G00214, AA35G00036, AA134G00043, AA78G00012, AA31G00434, AA53G00898,
AA26G00514, AA40G00639, AA30G00033, AA29G00317, AA60G00129, AA11G00073, AA102G00310, AA57G00231, AA44G00151, AA60G00282, AA16G00088, AA54G00348, AA39G00369, AA54G00027, AA40G00534, AA102G00015, AA26G00759, AA31G00632, AA31G00869, AA53G00718, AA42G00028, AA9G00130, AA54G00064, AA61G00522, AA53G01011,
AA32G00474, AA347G00004, AA25G00160, AA57G00070, AA39G00311, AA15G00009, AA53G00275, AA8G00208, AA33G00050, AA621G00002, AA11G00106, AA31G00333, AA16G00069, AA37G00148, AA858G00005, AA35G00072, AA40G00527, AA4G00125, AA154G00006, AA38G00061, AA39G00190, AA231G00014, AA93G00192, AA9G00146, AA93G00124,
AA26G00810, AA44G00007, AA60G00290, AA32G00560, AA8G00334, AA81G00067, AA123G00013, AA53G01218, AA53G01260, AA15G00288, AA76G00011, AA12G00181, AA57G00445, AA17G00126, AA8G00280, AA44G00630, AA57G00382, AA149G00007, AA17G00056, AA48G00030, AA53G00428, AA53G01019, AA276G00003, AA15G00200, AA32G00650,
AA21G00397, AA94G00018, AA168G00019, AA2G00178, AA40G00207, AA169G00012, AA361G00003, AA118G00063, AA60G00014, AA34G00022, AA53G00417, AA2G00090, AA198G00017, AA6G00331, AA87G00351, AA60G00166, AA31G00137, AA106G00013, AA30G00346, AA123G00133, AA26G00225, AA128G00005, AA44G00198, AA6G00220, AA19G00038,
AA53G01177, AA60G00194, AA32G00998, AA26G00115, AA39G00445, AA27G00020, AA40G00075, AA39G00626, AA53G01285, AA31G00487, AA13G00024, AA39G00588, AA60G00055, AA2G00194, AA61G00089, AA9G00081, AA32G01094, AA53G00356, AA26G00002, AA44G00572, AA87G00095, AA32G00534, AA59G00019, AA61G00170, AA32G00863,
AA189G00002, AA5G00199, AA31G00454, AA13G00067, AA93G00177, AA8G00236, AA11G00148, AA5G00053, AA54G00038, AA53G00575, AA102G00219, AA81G00056, AA32G00123, AA21G00419, AA6G00006, AA485G00001, AA24G00047, AA19G00005, AA53G01412, AA61G00655, AA42G00009, AA26G00051, AA3G00104, AA87G00078, AA32G00368,
AA57G00141, AA16G00093, AA6G00160, AA32G00409, AA4G00208, AA21G00104, AA1029G00001, AA44G00201, AA57G00196, AA7G00136, AA18G00234, AA2G00170, AA1G00183, AA25G00105, AA3G00003, AA37G00031, AA21G00541, AA117G00006, AA87G00345, AA10G00438, AA93G00084, AA53G01074, AA31G00425, AA6G00325, AA26G00602,
AA39G00777, AA114G00003, AA11G00068, AA2G00248, AA87G00073, AA19G00300, AA52G00058, AA29G00040, AA100G00008, AA53G00614, AA15G00305, AA679G00002, AA53G01144, AA31G00352, AA26G00081, AA104G00007, AA40G00635, AA54G00351, AA30G00046, AA26G00197, AA61G00295, AA93G00022, AA31G00724, AA39G00530, AA44G00650,
AA53G00459, AA107G00003, AA61G00168, AA4G00280, AA39G00367, AA32G00104, AA203G00001, AA31G00320, AA394G00008, AA154G00001, AA1312G00001, AA57G00448, AA40G00261, AA102G00225, AA53G00566, AA61G00301, AA102G00207, AA61G00384, AA347G00006, AA65G00074, AA60G00259, AA87G00257, AA26G00816, AA87G00353, AA43G00123,
AA2G00250

Regulon: AA32G00603 targets
